A KEGG organism pathway
Organism: Bombus pascuorum (common carder bee) (Eukaryotes > Animals > Insects > Hymenoptera)
Projected from a reference pathway through KEGG orthologs, so not all of it need apply to this organism.

## Reaction sequence 1 (genes listed for only part of it)
Step 1: Heparan sulfate <=> (GlcA)2 (GlcN)1 (GlcNAc)1 (LIdoA)1 (S)4. Heparan sulfate + H2O <=> Heparan sulfate + G13034 (R07811, EC 3.2.1.166). Catalysed by heparanase: 132912231.
Step 2: (GlcA)2 (GlcN)1 (GlcNAc)1 (LIdoA)1 (S)4 => (GlcA)2 (GlcN)1 (GlcNAc)1 (LIdoA)1 (S)3. G13034 + H2O <=> G13035 + Sulfate (R07812, EC 3.1.6.13). Catalysed by iduronate 2-sulfatase: Ids (132913404).
Step 3: (GlcA)2 (GlcN)1 (GlcNAc)1 (LIdoA)1 (S)3 => (GlcA)2 (GlcN)1 (GlcNAc)1 (S)3. Reaction R07813. No gene is listed for this step.
Step 4: (GlcA)2 (GlcN)1 (GlcNAc)1 (S)3 => (GlcA)2 (GlcN)1 (GlcNAc)1 (S)2. G13036 + H2O <=> G13037 + Sulfate (R07814, EC 3.10.1.1). Catalysed by N-sulfoglucosamine sulfohydrolase: Sgsh (132907426).
Step 5: (GlcA)2 (GlcN)1 (GlcNAc)1 (S)2 => (GlcA)2 (GlcNAc)2 (S)2. Acetyl-CoA + G13037 <=> CoA + G13038 (R07815, EC 2.3.1.78). Catalysed by heparan-alpha-glucosaminide N-acetyltransferase: 132915423, 132915468, 132915552.
Step 6: (GlcA)2 (GlcNAc)2 (S)2 => (GlcA)2 (GlcNAc)1 (S)2. G13038 + H2O <=> G13039 + N-Acetyl-D-glucosamine (R07816, EC 3.2.1.50). Catalysed by alpha-N-acetylglucosaminidase: Naglu (132913883).
Step 7: (GlcA)2 (GlcNAc)1 (S)2 => (GlcA)2 (GlcNAc)1 (S)1. Reaction R07817. No gene is listed for this step.
Step 8: (GlcA)2 (GlcNAc)1 (S)1 => (GlcA)1 (GlcNAc)1 (S)1. G13040 + H2O <=> G09660 + D-Glucuronate (R07818, EC 3.2.1.31). Catalysed by beta-glucuronidase: 132906386.
Step 9: (GlcA)1 (GlcNAc)1 (S)1 => (GlcA)1 (GlcNAc)1. G09660 + H2O <=> G02632 + Sulfate (R07819, EC 3.1.6.14). Catalysed by N-acetylglucosamine-6-sulfatase: 132908331.

## Reaction sequence 2 (genes listed for only part of it)
Step 1: Keratan sulfate => (Gal)2 (GlcNAc)2 (S)3. Reaction R07805. No gene is listed for this step.
Step 2: (Gal)2 (GlcNAc)2 (S)3 => (Gal)2 (GlcNAc)2 (S)2. Reaction R07806. No gene is listed for this step.
Step 3: (Gal)2 (GlcNAc)2 (S)2 => (Gal)1 (GlcNAc)2 (S)2. G01977 + H2O <=> G13073 + D-Galactose (R07807, EC 3.2.1.23). Catalysed by beta-galactosidase: 132916104.
Step 4: (Gal)1 (GlcNAc)2 (S)2 => (Gal)1 (GlcNAc)2 (S)1. G13073 + H2O <=> G13074 + Sulfate (R07808, EC 3.1.6.14). Catalysed by N-acetylglucosamine-6-sulfatase: 132908331.
Step 5: (Gal)1 (GlcNAc)2 (S)1 => (Gal)1 (GlcNAc)1 (S)1. G13074 + H2O <=> G01391 + N-Acetyl-D-glucosamine (R07809, EC 3.2.1.52). Catalysed by hexosaminidase: Hexo1 (132905834), 132906487.
  Alternative to steps 4-5: (Gal)1 (GlcNAc)2 (S)2 => (Gal)1 (GlcNAc)1 (S)1. G13073 + H2O <=> G01391 + N-Acetyl-D-glucosamine 6-sulfate (R07810, EC 3.2.1.52). Catalysed by hexosaminidase: Hexo1, 132906487.

## Reaction sequence 3 (genes listed for only part of it)
Step 1: Dermatan sulfate => (GalNAc)2 (GlcA)1 (LIdoA)1 (S)3. Reaction R07820. No gene is listed for this step.
Step 2: (GalNAc)2 (GlcA)1 (LIdoA)1 (S)3 => (GalNAc)2 (GlcA)1 (LIdoA)1 (S)2. G13041 + H2O <=> G13042 + Sulfate (R07821, EC 3.1.6.13). Catalysed by iduronate 2-sulfatase: Ids.
Step 3: (GalNAc)2 (GlcA)1 (LIdoA)1 (S)2 => (GalNAc)2 (GlcA)1 (S)2. Reaction R07822. No gene is listed for this step.
Step 4: (GalNAc)2 (GlcA)1 (S)2 => (GalNAc)2 (GlcA)1 (S)1. G12336 + H2O <=> G13043 + Sulfate (R07823, EC 3.1.6.12). Catalysed by arylsulfatase B: 132907528, 132907690, 132915285, 132915286.
Step 5: (GalNAc)2 (GlcA)1 (S)1 => DWA-2. G13043 + H2O <=> DWA-2 + N-Acetylgalactosamine (R07824, EC 3.2.1.35). Catalysed by hyaluronoglucosaminidase: 132913725.

## Further reactions
  (GalNAc)2 (GlcA)1 (S)2 => DWA-2. G12336 + H2O <=> DWA-2 + N-Acetylgalactosamine 4-sulfate (R07825, EC 3.2.1.35). Catalysed by hyaluronoglucosaminidase: 132913725.
  Hyaluronic acid => (GlcA)2 (GlcNAc)2. Hyaluronic acid + H2O <=> Hyaluronic acid + G00526 (R10905, EC 3.2.1.35). Catalysed by hyaluronoglucosaminidase: 132913725.
  (GlcA)2 (GlcNAc)2 => (GlcA)1 (GlcNAc)2. G00526 + H2O <=> G00711 + D-Glucuronate (R10830, EC 3.2.1.31). Catalysed by beta-glucuronidase: 132906386.

This pathway is Glycosaminoglycan degradation - Bombus pascuorum (common carder bee).
KEGG pathway bpas00531
Class: Metabolism > Glycan biosynthesis and metabolism
